A KEGG organism pathway
Organism: Pseudazoarcus pumilus (Prokaryotes > Bacteria > Betaproteobacteria > Pseudazoarcus)
The steps and any description are KEGG's general ones. This genome's genes are matched to them by orthology.

Reactions
- Hydrogen selenide => Selenophosphoric acid. ATP + Hydrogen selenide + H2O <=> AMP + Selenophosphoric acid + Orthophosphate (R03595, EC 2.7.9.3). Catalysed by selenide, water dikinase: C0099_14185.
- Selenate => Adenylyl selenate. ATP + Selenate <=> Diphosphate + Adenylyl selenate (R04929, EC 2.7.7.4). Catalysed by bifunctional enzyme CysN/CysC: C0099_04375; sulfate adenylyltransferase subunit 1: C0099_01960; sulfate adenylyltransferase subunit 2: C0099_04370, C0099_01970.
- L-Selenocystathionine => Selenohomocysteine. L-Selenocystathionine + H2O <=> Selenohomocysteine + Ammonia + Pyruvate (R04941, EC 4.4.1.13). Catalysed by cysteine-S-conjugate beta-lyase: C0099_03165.
- Selenohomocysteine => L-Selenomethionine. Selenohomocysteine + 5-Methyltetrahydropteroyltri-L-glutamate <=> L-Selenomethionine + Tetrahydropteroyltri-L-glutamate (R09365, EC 2.1.1.13, 2.1.1.14). Catalysed by 5-methyltetrahydrofolate--homocysteine methyltransferase: C0099_14390; 5-methyltetrahydropteroyltriglutamate--homocysteine methyltransferase: C0099_01410.
- L-Selenomethionine => Selenomethionyl-tRNA(Met). ATP + L-Selenomethionine + tRNA(Met) <=> AMP + Diphosphate + Selenomethionyl-tRNA(Met) (R04773, EC 6.1.1.10). Catalysed by methionyl-tRNA synthetase: C0099_04595.
- Selenite => Hydrogen selenide. Hydrogen selenide + 3 NADP+ + 3 H2O <=> Selenite + 3 NADPH + 5 H+ (R03596, EC 1.8.1.9). Catalysed by thioredoxin reductase (NADPH): trxB (C0099_10650).
- Methylselenic acid => Methaneselenol. 2 NADPH + 2 H+ + Methylselenic acid <=> 2 NADP+ + 2 H2O + Methaneselenol (R09372, EC 1.8.1.9). Catalysed by thioredoxin reductase (NADPH): trxB.

This pathway is Selenocompound metabolism - Pseudazoarcus pumilus.
KEGG pathway atw00450
Class: Metabolism > Metabolism of other amino acids
